Pathway: Peroxisome - Ensifer aridi
KEGG pathway eaw04146
Organism: Ensifer aridi (Prokaryotes > Bacteria > Alphaproteobacteria > Ensifer)
Projected from a reference pathway through KEGG orthologs, so not all of it need apply to this organism.
Only part of this genome's gene assignments is listed here.
Class: Cellular Processes > Transport and catabolism

[Genes]
  ACEP9W_11570: long-chain fatty acid--CoA ligase [K01897; EC 6.2.1.3]
  nudC (ACEP9W_12985): NAD+ diphosphatase [K03426; EC 3.6.1.22]
  catE (ACEP9W_26015): catalase [K03781; EC 1.11.1.6]
  ACEP9W_09070: superoxide dismutase [K04564; EC 1.15.1.1]
